Chorismate biosynthesis in Cellulomonas fimi ATCC 484

Class: Metabolic intermediate biosynthesis. Proteins placed by automatic annotation (unreviewed entries).

Sub-pathway: chorismate from D-erythrose 4-phosphate and phosphoenolpyruvate
Step 1 of 7: 3-deoxy-7-phosphoheptulonate synthase (EC 2.5.1.54). Genes: Celf_2170 (F4H1J9)
  D-erythrose 4-phosphate + phosphoenolpyruvate + H2O = 7-phospho-2-dehydro-3-deoxy-D-arabino-heptonate + phosphate [RHEA:14717]
Step 2 of 7: 3-dehydroquinate synthase (EC 4.2.3.4). Genes: aroB (Celf_1991, F4H074)
  7-phospho-2-dehydro-3-deoxy-D-arabino-heptonate = 3-dehydroquinate + phosphate [RHEA:21968]
Step 3 of 7: 3-dehydroquinate dehydratase (EC 4.2.1.10). Genes: aroQ (Celf_1990, F4H073)
  3-dehydroquinate = 3-dehydroshikimate + H2O [RHEA:21096]
Step 5 of 7: shikimate kinase (EC 2.7.1.71). Genes: aroK (Celf_1992, F4H075)
  shikimate + ATP = 3-phosphoshikimate + ADP + H(+) [RHEA:13121]
Step 6 of 7: 3-phosphoshikimate 1-carboxyvinyltransferase (EC 2.5.1.19). Genes: aroA (Celf_2666, F4H6M9)
  3-phosphoshikimate + phosphoenolpyruvate = 5-O-(1-carboxyvinyl)-3-phosphoshikimate + phosphate [RHEA:21256]
Step 7 of 7: chorismate synthase (EC 4.2.3.5). Genes: aroC (Celf_1993, F4H076)
  5-O-(1-carboxyvinyl)-3-phosphoshikimate = chorismate + phosphate [RHEA:21020]
